Gluconeogenesis in Geotalea daltonii FRC-32

Class: Carbohydrate biosynthesis. Proteins placed by automatic annotation (unreviewed entries).

Member: phosphoenolpyruvate carboxykinase (GTP) (EC 4.1.1.32). Genes: pckG (Geob_1021, B9M2K3)
  oxaloacetate + GTP = phosphoenolpyruvate + GDP + CO2 [RHEA:10388]
Member: fructose-bisphosphatase (EC 3.1.3.11). Genes: fbp (Geob_2766, B9M1N3)
  beta-D-fructose 1,6-bisphosphate + H2O = beta-D-fructose 6-phosphate + phosphate [RHEA:11064]
Member: pyruvate, water dikinase (EC 2.7.9.2). Genes: Geob_0141 (B9M8I0)
  pyruvate + ATP + H2O = phosphoenolpyruvate + AMP + phosphate + 2 H(+) [RHEA:11364]
Member: triose-phosphate isomerase (EC 5.3.1.1). Genes: tpiA (Geob_2899, B9M2C4)
  D-glyceraldehyde 3-phosphate = dihydroxyacetone phosphate [RHEA:18585]
